Protein neddylation in Umbelopsis vinacea

Class: Protein modification. Proteins placed by automatic annotation (unreviewed entries).

Other members. Genes: INT44_000409 (A0A8H7PL60), INT44_001017 (A0A8H7Q896)
